Organism: Flavobacterium franklandianum. Proteins placed by automatic annotation (unreviewed entries).

Sub-pathway: N(2)-acetyl-L-ornithine from L-glutamate
Step 2 of 4: acetylglutamate kinase (EC 2.7.2.8). Genes: argB (FNW17_07030, A0A553CMG4)
  N-acetyl-L-glutamate + ATP = N-acetyl-L-glutamyl 5-phosphate + ADP [RHEA:14629]
Step 3 of 4: N-acetyl-gamma-glutamyl-phosphate reductase (EC 1.2.1.38). Genes: argC (FNW17_07055, A0A553CM71)
  N-acetyl-L-glutamate 5-semialdehyde + phosphate + NADP(+) = N-acetyl-L-glutamyl 5-phosphate + NADPH + H(+) [RHEA:21588]

Sub-pathway: carbamoyl phosphate from bicarbonate
Step 1 of 1: carbamoyl-phosphate synthase (glutamine-hydrolyzing) (EC 6.3.5.5). Genes: carA (FNW17_04065, A0A553CQZ5)
  hydrogencarbonate + L-glutamine + 2 ATP + H2O = carbamoyl phosphate + L-glutamate + 2 ADP + phosphate + 2 H(+) [RHEA:18633]
  L-glutamine + H2O = L-glutamate + NH4(+) [RHEA:15889]

Sub-pathway: L-arginine from L-ornithine and carbamoyl phosphate
Step 3 of 3: argininosuccinate lyase (EC 4.3.2.1). Genes: argH (FNW17_07020, A0A553CMI9)
  2-(N(omega)-L-arginino)succinate = fumarate + L-arginine [RHEA:24020]

Not placed at a step:
Member: N-succinylornithine carbamoyltransferase (EC 2.1.3.11). Genes: argF' (FNW17_07035, A0A553CM29)
  N(2)-succinyl-L-ornithine + carbamoyl phosphate = N(2)-succinyl-L-citrulline + phosphate + H(+) [RHEA:25884]
Other members. Genes: FNW17_07060 (A0A553CM32)

Pathway: L-arginine biosynthesis (amino-acid biosynthesis) in Flavobacterium franklandianum.
